Ergot alkaloid biosynthesis in Hypsizygus marmoreus

Class: Alkaloid biosynthesis. Proteins placed by automatic annotation (unreviewed entries).

Other members. Genes: easG_2 (Hypma_003894, A0A369JYS8), easG_1 (Hypma_003897, A0A369K1X4)
